Lysine metabolism in Neomicrococcus aestuarii B18
Subsystem of EMBL GEMs Neomicrococcus aestuarii B18, a genome-scale metabolic model of Neomicrococcus aestuarii B18. It holds 6 reactions and 6 genes.
The model file names no subsystems; reactions are grouped by the subsystem or pathway that their identifiers have in BiGG, VMH, KEGG or MetaCyc, so a group may be only a fragment of its pathway.

- L-Lysine + O2 -> CO2 + H+ + H2O + 5-Aminopentanamide in the cytosol. Lysine oxygenase (EC 1.13.12.2), no gene assigned.
- H2O + 5-Aminopentanamide -> 5-Aminopentanoate + Ammonia in the cytosol. APENTAMAH (EC 3.5.1.30), encoded by WP_071894268.1.
- 2-Oxoglutarate + 5-Aminopentanoate <-> L-Glutamate + 5-Oxopentanoate in the cytosol. 5-aminopentanoate:2-oxoglutarate aminotransferase (EC 2.6.1.48), encoded by WP_071894785.1.
- H2O + Nicotinamide adenine dinucleotide + 5-Oxopentanoate -> 2 H+ + Nicotinamide adenine dinucleotide - reduced + Glutarate in the cytosol. Glutarate-semialdehyde:NAD+ oxidoreductase (EC 1.2.1.20), encoded by WP_071893971.1 or WP_071894736.1 or WP_071894757.1.
- ATP + Coenzyme A + Glutarate -> ADP + Phosphate + Glutaryl-CoA in the cytosol. Glutaryl-CoA synthetase (EC 6.2.1.6), no gene assigned.
- Flavin adenine dinucleotide oxidized + H+ + Glutaryl-CoA -> Crotonoyl-CoA + CO2 + Flavin adenine dinucleotide reduced in the cytosol. Glutaryl-CoA dehydrogenase (citosol) (EC 1.3.99.7), encoded by WP_071894308.1.

Genes: WP_071894268.1, WP_071894785.1, WP_071894308.1, WP_071893971.1, WP_071894736.1, WP_071894757.1